AMP biosynthesis via salvage pathway in Saccharopolyspora hordei

Class: Purine metabolism. Proteins placed by automatic annotation (unreviewed entries).

Sub-pathway: AMP from ADP
Step 1 of 1: adenylate kinase (EC 2.7.4.3). Genes: adk (HNR68_001162, A0A853ADG8)
  AMP + ATP = 2 ADP [RHEA:12973]

Sub-pathway: AMP from adenine
Step 1 of 1: adenine phosphoribosyltransferase (EC 2.4.2.7). Genes: apt (HNR68_002251, A0A853AR87)
  AMP + diphosphate = 5-phospho-alpha-D-ribose 1-diphosphate + adenine [RHEA:16609]
